Fructose and mannose metabolism in Galactobacillus timonensis
Subsystem of 2041840.3 (emmamglass/ProbioticsAndWomensHealth), a genome-scale metabolic model of Galactobacillus timonensis. It holds 13 reactions and 36 genes.
The model file names no subsystems; reactions are grouped by the subsystem or pathway that their identifiers have in BiGG, VMH, KEGG or MetaCyc, so a group may be only a fragment of its pathway.
Identifiers like csr:Cspa_c33350 are KEGG genes, often of other species, which seem to stand in for this genome's matching genes.

- D-Fructose + Protein N-pros-phosphohistidine ⇌ D-fructose-1-phosphate + Protein histidine in the cytosol. Protein-N(pai)-phosphohistidine:sugar N(pai)-phosphotransferase (EC 2.7.1.69), encoded by csr:Cspa_c33350 or erd:G7062_02755 or csh:Closa_1230 or lng:BSQ50_04885 or vbs:EGM51_02245 or csh:Closa_1231.
- D-fructose-1-phosphate ⇌ D-Glyceraldehyde + Glycerone-phosphate in the cytosol. D-Fructose 1-phosphate D-glyceraldehyde-3-phosphate-lyase (EC 4.1.2.13), encoded by ciu:G4D55_01430 or erd:G7062_02740.
- ATP + D-fructose-1-phosphate ⇌ ADP + H+ + D-fructose-1,6-bisphosphate in the cytosol. Fructose-1-Phosphate Kinase (EC 2.7.1.56), encoded by cck:Ccar_01670 or wso:WSWS_00732.
- beta-D-Mannose + Protein N-pros-phosphohistidine ⇌ D-mannose-6-phosphate + Protein histidine in the cytosol. Protein-N(pai)-phosphohistidine:sugar N(pai)-phosphotransferase (EC 2.7.1.69), encoded by spoa:EQM13_16495 or fpra:CG447_04745 or bcl:ABC4073 or cama:F384_01320 or fpra:CG447_04750 or stea:C0679_03510 or psub:Pelsub_P2066 or cbol:CGC65_04940 or lpk:LACPI_1485 or psub:Pelsub_P2068 or lzh:D1B17_12095 or ols:Olsu_0668 or ciu:G4D55_02075.
- D-Mannose1-phosphate ⇌ D-mannose-6-phosphate in the cytosol. D-Mannose 6-phosphate 1,6-phosphomutase (EC 5.4.2.8), encoded by amij:EQM06_00995.
- D-mannose-6-phosphate ⇌ 6-O-phosphonato-beta-D-fructofuranose in the cytosol. D-mannose-6-phosphate aldose-ketose-isomerase (EC 5.3.1.8), encoded by pfac:PFJ30894_01729.
- 6-O-phosphonato-beta-D-fructofuranose + PPi ⇌ Phosphate + H+ + 1,6-di-O-phosphonato-beta-D-fructofuranose in the cytosol. Diphosphate:Beta-D-Fructose-6-Phosphate 1-Phosphotransferase (EC 2.7.1.90), encoded by erl:AOC36_04045 or bhu:bhn_I2558.
- ATP + D-Fructose ⇌ ADP + H+ + 6-O-phosphonato-beta-D-fructofuranose in the cytosol. ATP:D-fructose 6-phosphotransferase (EC 2.7.1.1, 2.7.1.4), encoded by rim:ROI_33930.
- D-Mannitol + Protein N-pros-phosphohistidine ⇌ 1-O-phosphonato-D-mannitol + Protein histidine in the cytosol. Protein-N(pai)-phosphohistidine:sugar N(pai)-phosphotransferase (EC 2.7.1.69), encoded by arf:AR1Y2_1502 or dat:HRM2_08670.
- D-Mannose1-phosphate + GTP → PPi + GDP-mannose in the cytosol. Mannose-1-Phosphate Guanylyltransferase (EC 2.7.7.13), encoded by eha:Ethha_2355 or amij:EQM06_00995 or ful:C4N20_04100.
- GDP-mannose → GDP-4-dehydro-D-rhamnose + H2O in the cytosol. GDP-D-mannose 4,6-dehydratase (EC 4.2.1.47), encoded by efu:HMPREF0351_11945.
- NADPH + H+ + GDP-4-dehydro-D-rhamnose ⇌ GDP-L-fucose + NADP in the cytosol. GDP-L-fucose synthase (EC 1.1.1.271), encoded by bpb:bpr_I2578.
- D-Allose 6-phosphate ⇌ Allulose 6-phosphate in the cytosol. D-Allose-6-Phosphate Aldose-Ketose-Isomerase (EC 5.3.1.-), encoded by csh:Closa_3892 or xcv:XCV0154.